A KEGG organism pathway
Organism: Gloeothece verrucosa (Prokaryotes > Bacteria > Cyanobacteriota > Gloeothece)
Genes are placed on KEGG's reference pathway by orthology. The organism may not use every step.

Reaction sequence 1
(1) D-Fructose 6-phosphate <=> D-Mannose 6-phosphate. D-Mannose 6-phosphate <=> D-Fructose 6-phosphate (R00772, EC 5.3.1.8). Catalysed by mannose-6-phosphate isomerase: Cyan7822_4012, Cyan7822_2132.
(2) D-Mannose 6-phosphate <=> D-Mannose 1-phosphate (R01818, EC 5.4.2.8). Catalysed by mannose-1-phosphate guanylyltransferase / phosphomannomutase: Cyan7822_1602.
(3) D-Mannose 1-phosphate => GDP-mannose. GTP + D-Mannose 1-phosphate <=> Diphosphate + GDP-mannose (R00885, EC 2.7.7.13). Catalysed by mannose-1-phosphate guanylyltransferase: Cyan7822_4338; mannose-1-phosphate guanylyltransferase: Cyan7822_3963; mannose-1-phosphate guanylyltransferase / phosphomannomutase: Cyan7822_1602.

Reaction sequence 2
(1) GDP-mannose => GDP-4-dehydro-6-deoxy-D-mannose. GDP-mannose <=> GDP-4-dehydro-6-deoxy-D-mannose + H2O (R00888, EC 4.2.1.47). Catalysed by GDPmannose 4,6-dehydratase: Cyan7822_4311, Cyan7822_1396, Cyan7822_5352.
(2) GDP-4-dehydro-6-deoxy-D-mannose => GDP-L-fucose. GDP-L-fucose + NADP+ <=> GDP-4-dehydro-6-deoxy-D-mannose + NADPH + H+ (R05692, EC 1.1.1.271). Catalysed by GDP-L-fucose synthase: Cyan7822_4312.

Further reactions
* D-Fructose => D-Fructose 6-phosphate. ATP + D-Fructose <=> ADP + D-Fructose 6-phosphate (R00760, EC 2.7.1.4). Catalysed by fructokinase: Cyan7822_2930.
* D-Fructose 6-phosphate => D-Fructose 1,6-bisphosphate. ATP + D-Fructose 6-phosphate <=> ADP + D-Fructose 1,6-bisphosphate (R00756, EC 2.7.1.11). Catalysed by ATP-dependent phosphofructokinase / diphosphate-dependent phosphofructokinase: Cyan7822_0159, Cyan7822_3033.
* D-Fructose 1,6-bisphosphate => D-Fructose 6-phosphate. D-Fructose 1,6-bisphosphate + H2O <=> D-Fructose 6-phosphate + Orthophosphate (R00762, EC 3.1.3.11). Catalysed by fructose-1,6-bisphosphatase I: Cyan7822_4171; fructose-1,6-bisphosphatase II / sedoheptulose-1,7-bisphosphatase: Cyan7822_2919.
* D-Fructose 6-phosphate <=> D-Fructose 1,6-bisphosphate. Diphosphate + D-Fructose 6-phosphate <=> Orthophosphate + D-Fructose 1,6-bisphosphate (R00764, EC 2.7.1.90). Catalysed by ATP-dependent phosphofructokinase / diphosphate-dependent phosphofructokinase: Cyan7822_0159, Cyan7822_3033.
* D-Fructose 1,6-bisphosphate <=> D-Glyceraldehyde 3-phosphate. D-Fructose 1,6-bisphosphate <=> Glycerone phosphate + D-Glyceraldehyde 3-phosphate (R01068, EC 4.1.2.13). Catalysed by fructose-bisphosphate aldolase, class II: Cyan7822_1659; fructose-bisphosphate aldolase, class I: Cyan7822_1612.
* D-Glyceraldehyde 3-phosphate <=> Glycerone phosphate (R01015, EC 5.3.1.1). Catalysed by triosephosphate isomerase (TIM): Cyan7822_1688.
* D-Fructose 1-phosphate <=> Glycerone phosphate + D-Glyceraldehyde (R02568, EC 4.1.2.13). Catalysed by fructose-bisphosphate aldolase, class II: Cyan7822_1659; fructose-bisphosphate aldolase, class I: Cyan7822_1612.
* 1,4-beta-D-Mannan => D-Mannose. 1,4-beta-D-Mannan + (n-1) H2O <=> n D-Mannose (R01332, EC 3.2.1.78). Catalysed by mannan endo-1,4-beta-mannosidase: Cyan7822_0916.

Name of this pathway: Fructose and mannose metabolism - Gloeothece verrucosa
KEGG pathway cyj00051
Class: Metabolism > Carbohydrate metabolism

Modules complete in this genome
* GDP-L-Fuc biosynthesis, GDP-Man => GDP-L-Fuc (M01016)
* GDP-Man biosynthesis, Fru-6P => GDP-Man (M01000)
